EMBL GEMs Citreicella thiooxidans DSM 10146, a genome-scale metabolic model of Citreicella thiooxidans DSM 10146: subsystems with one or two reactions
The model file names no subsystems; reactions are grouped by the subsystem or pathway that their identifiers have in BiGG, VMH, KEGG or MetaCyc, so a group may be only a fragment of its pathway.

Benzoate degradation
- Coenzyme A + 3-Oxoadipyl-CoA → Acetyl-CoA + Succinyl-CoA in the cytosol. 3-oxoadipyl-CoA thiolase (EC 2.3.1.174), encoded by BLQ77_RS09730 or pcaF.

Urea cycle and metabolism of amino groups
- 4-Aminobutanal + H2O + Nicotinamide adenine dinucleotide phosphate → 4-Aminobutanoate + 2 H+ + Nicotinamide adenine dinucleotide phosphate - reduced in the cytosol. 4-Aminobutyraldehyde:NAD+ oxidoreductase (EC 1.2.1.3), encoded by adh.

Propanoate metabolism
- ATP + Coenzyme A + Propionate (n-C3:0) → AMP + Propanoyl-CoA + Diphosphate in the cytosol. Acetyl-CoA synthase (propionate) (EC 6.2.1.17), encoded by BLQ77_RS04225 or BLQ77_RS20715 or BLQ77_RS07485 or BLQ77_RS26095.

Nucleotide Metabolism
- AMP + Inorganic triphosphate ⇌ ADP + Diphosphate in the cytosol. Adenylate kinase (Inorganic triphosphate) (EC 2.7.4.3), encoded by BLQ77_RS15545.
- ATP + Ammonium + UTP → ADP + CTP + 2 H+ + Phosphate in the cytosol. CTP synthase  NH3 (EC 6.3.4.2), encoded by pyrG.

Transport of unknown mechanism
- Acetamide [extracellular space] ⇌ Acetamide [cytosol]. Acetamide transport, extracellular, no gene assigned.

Coenzymes and prosthetic groups
- 5-amino-1-(5-phospho-D-ribosyl)imidazole + H2O → 4-Amino-5-hydroxymethyl-2-methylpyrimidine + Glycolaldehyde + 0.5 O2 + Phosphate in the cytosol. 4 amino 5 hydroxymethyl 2 methylpyrimidine synthetase, encoded by thiC.

Stickland Reaction
- 2-Oxoglutarate + D-Alanine ⇌ D-Glutamate + Pyruvate in the cytosol. D-alanine transaminase (EC 2.6.1.21), encoded by BLQ77_RS24190.

Redox Metabolism
- Hydrogen peroxide + Methanol → Formaldehyde + 2 H2O in the cytosol. Peroxidase (multiple substrates) (EC 1.11.1.7), encoded by katG.
- Formaldehyde + H2O + Nicotinamide adenine dinucleotide → Formate + 2 H+ + Nicotinamide adenine dinucleotide - reduced in the cytosol. Aldehyde dehydrogenase  formaldehyde  NAD (EC 1.2.1.46), encoded by BLQ77_RS23470.

Alternate Carbon and Nitrogen source, Amines and Polyamines Metabolism
- Betaine aldehyde + H2O + Nicotinamide adenine dinucleotide phosphate → Glycine betaine + 2 H+ + Nicotinamide adenine dinucleotide phosphate - reduced in the cytosol. Betaine-aldehyde dehydrogenase (EC 1.2.1.8), encoded by betB or WP_089964201.1.
- H2O + Choline sulfate → Choline + H+ + Sulfate in the cytosol. CHOLINE-SULFATASE-RXN (EC 3.1.6.6), encoded by betC.

Aromatic Compounds Degradation, Toluene Pathway
- O2 + Catechol → 2-Hydroxymuconate semialdehyde in the cytosol. Catechol 2 3 dioxygenase (EC 1.13.11.2), encoded by BLQ77_RS08295.
- H2O + 2-Hydroxymuconate semialdehyde → Formate + 2 H+ + 2-Oxopent-4-enoate in the cytosol. 2 hydroxymuconic semi aldehyde (EC 3.7.1.9), encoded by BLQ77_RS14055.

Cellulose Metabolism
- Phosphate + Cellobiose ⇌ D-Glucose 1-phosphate + D-Glucose in the cytosol. Cellobiose phosphorylase (EC 2.4.1.20), encoded by WP_089964063.1.

Other function
- Choline + Flavin adenine dinucleotide oxidized → Betaine aldehyde + Flavin adenine dinucleotide reduced in the cytosol. Choline dehydrogenase  FAD dependent (EC 1.1.99.1), encoded by BLQ77_RS07095.

Phenylacetyl-CoA pathway
- Coenzyme A + 2 H2O + 1,2-Dihydroxy-1,2-dihydrophenylacetyl-CoA → (3S)-3-Hydroxyadipyl-CoA + Acetyl-CoA + H+ + H2 in the cytosol. 1,2-Dihydroxy-1,2-dihydrophenylacetyl-CoA Hydratase/Isomerase/Ketothiolase complex, encoded by pcaF and paaZ and WP_089960331.1.

Fatty Acid Metabolism
- 3 H+ + Malonyl-CoA + 2 Nicotinamide adenine dinucleotide phosphate - reduced + Octadecanoate (n-C18:0) → CO2 + Coenzyme A + H2O + 2 Nicotinamide adenine dinucleotide phosphate + Arachidic acid in the cytosol. FAS200, no gene assigned.

Methane metabolism
- Formate + Nicotinamide adenine dinucleotide → CO2 + Nicotinamide adenine dinucleotide - reduced in the cytosol. Formate dehydrogenase (EC 1.2.1.2), encoded by (BLQ77_RS04825 and BLQ77_RS24595) or (BLQ77_RS25395 and BLQ77_RS25375 and fdhF and BLQ77_RS25390).

Phosphate and sulfur
- O2 + Taurine + Flavin mononucleotide reduced → FMN + H+ + H2O + Sulfite + Aminoacetaldehyde in the cytosol. FMN dependent monooxygenase  taurine, no gene assigned.

Photosynthesis
- H+ + Nicotinamide adenine dinucleotide phosphate + 2 Reduced ferredoxin ⇌ Nicotinamide adenine dinucleotide phosphate - reduced + 2 Oxidized ferredoxin in the cytosol. Ferredoxin---NADP+ reductase (EC 1.18.1.2), no gene assigned.

Glycolysis
- Flavin adenine dinucleotide oxidized [cytosol] + D-Gluconate [periplasm] ⇌ Flavin adenine dinucleotide reduced [cytosol] + 2-Dehydro-D-gluconate [periplasm]. GADktpp (EC 1.1.99.3), encoded by BLQ77_RS13240 and BLQ77_RS13245.

Putative Transporters
- D-Galactarate [extracellular space] + H+ [extracellular space] ⇌ D-Galactarate [cytosol] + H+ [cytosol]. D-galactarte transport via proton symport, reversible, no gene assigned.

One carbon pool by folate
- 5,6,7,8-Tetrahydrofolate + S Aminomethyldihydrolipoylprotein → 5,10-Methylenetetrahydrofolate + Ammonium + Dihydrolipolprotein in the cytosol. Glycine cleavage complex (EC 2.1.2.10), encoded by BLQ77_RS07090 or BLQ77_RS13520 or (gcvH and BLQ77_RS25215).

Galactose metabolism
- H2O + Tryptophanyl-beta-D-glucuronide → D-Glucuronate + H+ + L-Tryptophan in the cytosol. Beta-glucuronidase (tryptophanyl), no gene assigned.
- L-Tryptophan + UDP-D-glucuronate ⇌ UDP + Tryptophanyl-beta-D-glucuronide in the cytosol. Glucuronosyltransferase (tryptophanyl), no gene assigned.

Glyoxylate Metabolism
- Glyoxylate + H+ + Nicotinamide adenine dinucleotide - reduced → Glycolate + Nicotinamide adenine dinucleotide in the cytosol. Glycolate dehydrogenase (NAD) (EC 1.1.1.79), encoded by BLQ77_RS03395 or BLQ77_RS10320 or BLQ77_RS10870 or BLQ77_RS16520.
- Glyoxylate + H+ + Nicotinamide adenine dinucleotide phosphate - reduced → Glycolate + Nicotinamide adenine dinucleotide phosphate in the cytosol. Glycolate dehydrogenase (NADP) (EC 1.1.1.79), encoded by BLQ77_RS03395 or BLQ77_RS10320 or BLQ77_RS10870.

Purine metabolism
- Guanosine + H2O → Guanine + D-Ribose in the cytosol. Gnnuc (EC 3.2.2.8), encoded by BLQ77_RS14555.

Glutathione metabolism
- 2 Reduced glutathione + Hydrogen peroxide → Oxidized glutathione + 2 H2O in the cytosol. Glutathione peridoxase (EC 1.11.1.9), encoded by BLQ77_RS18640.
- ATP + 2 H2O + 5-Oxoproline → ADP + L-Glutamate + H+ + Phosphate in the cytosol. 5-Oxoproline amidohydrolase (ATP-hydrolysing) (ir) (EC 3.5.2.9), encoded by BLQ77_RS12265 or BLQ77_RS12260.

Terpenoid backbone biosynthesis
- Hydroxymethylglutaryl CoA → Acetoacetate + Acetyl-CoA in the cytosol. Hydroxymethylglutaryl-CoA lyase (EC 4.1.3.4), encoded by BLQ77_RS07510 or BLQ77_RS22580.

Channel-type facilitator
- Potassium [cytosol] + H+ [extracellular space] → H+ [cytosol] + Potassium [extracellular space]. Potassium transport out via proton antiport, encoded by BLQ77_RS25425 or BLQ77_RS25410 or BLQ77_RS25405 or BLQ77_RS25415 or BLQ77_RS25430.

Starch and sucrose metabolism
- H2O + Maltose → 2 D-Glucose in the cytosol. Alpha glucosidase (EC 3.2.1.20), encoded by BLQ77_RS15105.

Inositol phosphate metabolism
- D-Glucose 6-phosphate → 1D-myo-Inositol 1-phosphate in the cytosol. Myo Inositol 1 phosphate synthase (EC 5.5.1.4), encoded by BLQ77_RS21880.

1 2 Propanediol Catabolism
- Coenzyme A + Nicotinamide adenine dinucleotide + Propanal ⇌ H+ + Nicotinamide adenine dinucleotide - reduced + Propanoyl-CoA in the cytosol. Methylmalonate-semialdehyde dehydrogenase (propanol) (EC 1.2.1.87), encoded by BLQ77_RS16840.

Inositol Metabolism
- Coenzyme A + Malonate semialdehyde + Nicotinamide adenine dinucleotide → Acetyl-CoA + CO2 + Nicotinamide adenine dinucleotide - reduced in the cytosol. Methylmalonate-semialdehyde dehydrogenase (malonic semialdehyde) (EC 1.2.1.27), encoded by BLQ77_RS16840.

Sugar Metabolism
- Maltoheptaose → Maltooligosyltrehalose in the cytosol. MOTS, encoded by treY.
- H2O + Maltooligosyltrehalose → Maltopentaose + Trehalose in the cytosol. MOTH, no gene assigned.

Other
- H+ + Ammonia ⇌ Ammonium in the cytosol. Ammomnium proton dissociation, spontaneous (no gene).

Biomass and maintenance functions
- ATP + H2O → ADP + H+ + Phosphate in the cytosol. Nucleoside-triphosphatase (ATP) (EC 3.6.4.9), encoded by dnaK or ftsH or rsgA.
- ATP + H2O → ADP + H+ + Phosphate in the cytosol. ATP maintenance requirement (EC 3.6.1.15, 3.6.1.3, 3.6.1.5), spontaneous (no gene).

Aromatic Acid Breakdown
- Phenylacetic acid [extracellular space] ⇌ Phenylacetic acid [periplasm]. Phenylacetic acid transport via outer membrane porin, encoded by BLQ77_RS04885.

Gluconeogenesis
- H+ + Pyruvate + Lipoamide → CO2 + S-Acetyldihydrolipoamide in the cytosol. Pyruvate dehydrogenase (lipoamide) (EC 1.2.4.1), encoded by lpdA or mdeB.
- Coenzyme A + S-Acetyldihydrolipoamide ⇌ Acetyl-CoA + Dihydrolipoamide in the cytosol. Pyruvate dehydrogenase (dihydrolipoamide) reversible (EC 2.3.1.12), encoded by BLQ77_RS20865.

Phenylalanine metabolism
- H2 + O2 + Phenylacetyl-CoA → 1,2-Dihydroxy-1,2-dihydrophenylacetyl-CoA in the cytosol. Phenylacetyl-CoA oxygenase/reductase, encoded by (BLQ77_RS15785 and BLQ77_RS20325 and paaB and paaA and paaC) or (paaE and paaB and paaA and paaC and paaD).

Respiration
- ATP + Diphosphate → ADP + Inorganic triphosphate in the cytosol. Polyphosphate kinase, encoded by ppk2 or BLQ77_RS01110.
- ATP + Phosphate → ADP + Diphosphate in the cytosol. Polyphosphate kinase, encoded by ppk2.

Calvin cycle/Pentose phosphate pathway
- ATP + D-Ribulose 5-phosphate → ADP + H+ + D-Ribulose 1,5-bisphosphate in the cytosol. Phosphoribulokinase (EC 2.7.1.19), no gene assigned.

Vitamin B6 metabolism
- O2 + Pyridoxine → Hydrogen peroxide + Pyridoxal in the cytosol. Pyridoxine oxidase (EC 1.4.3.5), encoded by WP_089961593.1.

Pyrimidine metabolism
- H+ + IDP + Phosphoenolpyruvate → ITP + Pyruvate in the cytosol. Pyruvate kinase(5) (EC 2.7.1.40), encoded by BLQ77_RS07420.
- DUMP + H+ + 5,10-Methylenetetrahydrofolate + Nicotinamide adenine dinucleotide phosphate - reduced → DTMP + Nicotinamide adenine dinucleotide phosphate + 5,6,7,8-Tetrahydrofolate in the cytosol. Thymidylate synthase (FAD dependent) (EC 2.1.1.148), encoded by thyX.

Carbon fixation
- O2 + D-Ribulose 1,5-bisphosphate → 2-Phosphoglycolate + 3-Phospho-D-glycerate + 2 H+ in the cytosol. Ribulose-bisphosphate carboxylase (EC 4.1.1.39), encoded by BLQ77_RS00315 and BLQ77_RS00310.

Secondary transporters
- H+ [extracellular space] + D-Sorbitol [extracellular space] → H+ [cytosol] + D-Sorbitol [cytosol]. D sorbitol transport in via proton symport, no gene assigned.

Glycogen and sucrose metabolism
- H2O + Sucrose 6-phosphate → Phosphate + Sucrose in the cytosol. Sucrose-phosphate phosphatase (EC 3.1.3.24), encoded by BLQ77_RS17730.

Alanine, aspartate and glutamate metabolism
- Pyruvate + L-Serine ⇌ L-Alanine + Hydroxypyruvate in the cytosol. Serine-pyruvate aminotransferase (EC 2.6.1.51), encoded by bhcA.

Oxidoreduction of electron transfer metabolites
- H+ + Nicotinamide adenine dinucleotide phosphate - reduced + Succinyl-CoA ⇌ Coenzyme A + Nicotinamide adenine dinucleotide phosphate + Succinic semialdehyde in the cytosol. Succinyl-coA reductase (NADPH) (EC 1.2.1.76), encoded by BLQ77_RS04770.

SUCC transport
- ATP [cytosol] + H2O [cytosol] + Succinate [extracellular space] → ADP [cytosol] + H+ [cytosol] + Phosphate [cytosol] + Succinate [cytosol]. Succinate transport via ABC system, encoded by BLQ77_RS19665.

Cofactor and Prosthetic Group Metabolism
- Hydrogen peroxide + Reduced thioredoxin → 2 H2O + Oxidized thioredoxin in the cytosol. Hydrogen peroxide reductase (thioredoxin) (EC 1.11.1.16), encoded by (WP_008887009.1 and BLQ77_RS07870) or (trxA and BLQ77_RS07870).

ATP-driven transport
- ATP [cytosol] + H2O [cytosol] + L-Threonine [extracellular space] → ADP [cytosol] + H+ [cytosol] + Phosphate [cytosol] + L-Threonine [cytosol]. L-threonine transport via ABC system, encoded by (BLQ77_RS15315 and BLQ77_RS11120 and WP_089959055.1 and BLQ77_RS17680 and BLQ77_RS21860) or (WP_089959055.1 and BLQ77_RS11385 and BLQ77_RS15330 and BLQ77_RS17680 and BLQ77_RS21860).

Tryptophan metabolism
- 2-Oxoglutarate + L-Tryptophan ⇌ L-Glutamate + Indolepyruvate in the cytosol. Tryptophan transaminase (EC 2.6.1.27), encoded by BLQ77_RS12480 or BLQ77_RS09435 or BLQ77_RS17610 or BLQ77_RS23835 or BLQ77_RS24260.

UREA CYCLE
- 2 H+ + H2O + Urea → CO2 + 2 Ammonium in the cytosol. Urease (EC 3.5.1.5), encoded by (BLQ77_RS01360 and BLQ77_RS01365 and ureC) or (BLQ77_RS01360 and BLQ77_RS01365 and ureC) or (BLQ77_RS01360 and BLQ77_RS01365 and ureG and BLQ77_RS01325 and BLQ77_RS01330 and ureC and BLQ77_RS01370).

Transport, ABC system
- ATP [cytosol] + H2O [cytosol] + Urea [periplasm] → ADP [cytosol] + H+ [cytosol] + Phosphate [cytosol] + Urea [cytosol]. Urea transport via ABC system (periplasm), encoded by urtD and urtE and BLQ77_RS17685 and urtC and urtA.